Organism: Lonicera japonica
Source: MapMan bin assignment (PLAZA 5.0)

Serine C-palmitoyltransferase complex (2):
Lj9C484T8, Lj7A426G51

Delta-8 desaturase (6):
Lj4C49T8, Lj7A269T16, Lj7P268T11, Lj7P506T53, Lj9P590T34, Lj9P594T45

Fatty acid 2-hydroxylase (5):
Lj2A331T126, Lj2A332T92, Lj1A1160G59, Lj2C332T6, Lj2C331T11

Ceramide glucosyltransferase (2):
Lj4C389T2, Lj7A665G29

Ceramide kinase (2):
Lj1C976G20, Lj8A45G61

Glycosylinositol phosphorylceramide (GIPC) (7):
Lj2A84T93 Lj3A959T59 Lj1C951T5 Lj3A934G31 Lj3A959T58 Lj8A71T56 Lj2A40T58

Serine C-palmitoyltransferase regulator (4):
Lj2C159T3, Lj7A496T104, Lj7C496T15, Lj8A202G40

Ketosphinganine reductase (2):
Lj3P716T36, Lj3P750T44

Sphingobase hydroxylase (3):
Lj3A1038T62 Lj4A706G78 Lj6A788T58

Delta-4 desaturase (1):
Lj2A287T49

Ceramide synthase (6):
Lj3A1024T76, Lj5A209G71, Lj6A771G64, Lj6A771T74, Lj9A436T75, Lj9C358T2

Sphingosine transfer protein (3):
Lj2C328G2, Lj3A1017G48, Lj6C760T10

Sphingoid long-chain base kinase (1):
Lju50C3G3

Sphingoid long-chain base phosphate phosphatase (2):
Lj1A1134T63, Lj2A362T41

MapMan bin: Lipid metabolism > sphingolipid biosynthesis
Identifier: 5.4
Parent bin: Lipid metabolism
Child terms with annotated genes: Lipid metabolism > sphingolipid biosynthesis > serine C-palmitoyltransferase complex (2); Lipid metabolism > sphingolipid biosynthesis > delta-8 sphingolipid desaturase (SLD) (6); Lipid metabolism > sphingolipid biosynthesis > sphingolipid fatty acid 2-hydroxylase (FAH) (5); Lipid metabolism > sphingolipid biosynthesis > ceramide glucosyltransferase (GCS) (2); Lipid metabolism > sphingolipid biosynthesis > ceramide kinase (2); Lipid metabolism > sphingolipid biosynthesis > glycosylinositol phosphorylceramide (GIPC) biosynthesis (7); Lipid metabolism > sphingolipid biosynthesis > serine C-palmitoyltransferase regulator (ORM) (4); Lipid metabolism > sphingolipid biosynthesis > ketosphinganine reductase (TSC10) (2); Lipid metabolism > sphingolipid biosynthesis > sphingobase hydroxylase (SBH) (3); Lipid metabolism > sphingolipid biosynthesis > delta-4 sphingolipid desaturase (DSD) (1); Lipid metabolism > sphingolipid biosynthesis > ceramide synthase (LOH) (6); Lipid metabolism > sphingolipid biosynthesis > sphingosine transfer protein (3); Lipid metabolism > sphingolipid biosynthesis > sphingoid long-chain base kinase (1); Lipid metabolism > sphingolipid biosynthesis > sphingoid long-chain base phosphate phosphatase (2)
